# External stimuli response > temperature > cold response > cold-responsive mRNA chaperone (CSD)

Organism: Marchantia polymorpha
Source: MapMan bin assignment (PLAZA 5.0)

Genes assigned to this bin (1):
- Mapoly0005s0203

Identifier: 26.4.3.2
Parent bin: External stimuli response > temperature > cold response
